Pyridoxal 5'-phosphate salvage in Palleronia sediminis

Class: Cofactor metabolism. Proteins placed by automatic annotation (unreviewed entries).

Sub-pathway: pyridoxal 5'-phosphate from pyridoxine 5'-phosphate
Step 1 of 1: pyridoxal 5'-phosphate synthase (EC 1.4.3.5). Genes: pdxH (E2L08_12200, A0A4R6A9X6)
  pyridoxine 5'-phosphate + O2 = pyridoxal 5'-phosphate + H2O2 [RHEA:15149]
  pyridoxamine 5'-phosphate + O2 + H2O = pyridoxal 5'-phosphate + H2O2 + NH4(+) [RHEA:15817]
